Vancomycin resistance - Brevundimonas intermedia
KEGG pathway bir01502
Organism: Brevundimonas intermedia (Prokaryotes > Bacteria > Alphaproteobacteria > Brevundimonas)
Derived from the reference map by orthology, which does not show that the pathway is active here.
Only part of this genome's gene assignments is listed here.
Class: Human Diseases > Drug resistance: antimicrobial

[Genes]
  mraY (ACETKC_03990): phospho-N-acetylmuramoyl-pentapeptide-transferase [K01000; EC 2.7.8.13]
  alr (ACETKC_10460): alanine racemase [K01775; EC 5.1.1.1]
  murF (ACETKC_03985): UDP-N-acetylmuramoyl-tripeptide--D-alanyl-D-alanine ligase [K01929; EC 6.3.2.10]
  murG (ACETKC_04005): UDP-N-acetylglucosamine--N-acetylmuramyl-(pentapeptide) pyrophosphoryl-undecaprenol N-acetylglucosamine transferase [K02563; EC 2.4.1.227]
